Pantothenate and CoA biosynthesis - Candidatus Sneabacter namystus
KEGG pathway snay00770
Organism: Candidatus Sneabacter namystus (Prokaryotes > Bacteria > Alphaproteobacteria > Sneabacter)
Genes are placed on KEGG's reference pathway by orthology. The organism may not use every step.
Only part of this genome's gene assignments is listed here.
Class: Metabolism > Metabolism of cofactors and vitamins

Reactions
* CoA + Apo-[acyl-carrier protein] => Acyl-carrier protein + Adenosine 3',5'-bisphosphate. CoA + Apo-[acyl-carrier protein] <=> Adenosine 3',5'-bisphosphate + Acyl-carrier protein (R01625, EC 2.7.8.7). Catalysed by holo-[acyl-carrier protein] synthase: acpS (FZC37_01210).
